One subsystem of EMBL GEMs Aliicoccus persicus IBRC M10081, a genome-scale metabolic model of Aliicoccus persicus IBRC M10081: 3 reactions and 3 genes.
The model file names no subsystems; reactions are grouped by the subsystem or pathway that their identifiers have in BiGG, VMH, KEGG or MetaCyc, so a group may be only a fragment of its pathway.

- CMP + H+ + H2O → Ammonium + UMP in the cytosol. CMP deaminase (EC 3.5.4.12), encoded by WP_091473566.1.
- ATP + Ammonium + UTP → ADP + CTP + 2 H+ + Phosphate in the cytosol. CTP synthase  NH3 (EC 6.3.4.2), encoded by WP_091475414.1.
- H+ + H2O + 5-Methylcytosine ⇌ Ammonium + Thymine in the cytosol. 5-Methylcytosine aminohydrolase (EC 3.5.4.1), encoded by WP_091475524.1.

Subsystem: Nucleotide Metabolism